N-acetylneuraminate degradation in Microbacterium hominis

Class: Amino-sugar metabolism. Proteins placed by automatic annotation (unreviewed entries).

Sub-pathway: D-fructose 6-phosphate from N-acetylneuraminate
Step 5 of 5: glucosamine-6-phosphate deaminase (EC 3.5.99.6). Genes: nagB (RM52_05605, A0A0B4CB80), nagB (HQM25_12700, A0A7D4Q253)
  alpha-D-glucosamine 6-phosphate + H2O = beta-D-fructose 6-phosphate + NH4(+) [RHEA:12172]
